Taurine biosynthesis in Nothoprocta ornata

Class: Organosulfur biosynthesis. Proteins placed by automatic annotation (unreviewed entries).

Sub-pathway: hypotaurine from L-cysteine
Step 1 of 2: cysteine dioxygenase (EC 1.13.11.20). Genes: Cdo1 (NOTORN_R12759, A0A7K7B311)
  L-cysteine + O2 = 3-sulfino-L-alanine + H(+) [RHEA:20441]
